L-lysine degradation via saccharopine pathway in Duganella fentianensis

Class: Amino-acid degradation. Proteins placed by automatic annotation (unreviewed entries).

Sub-pathway: glutaryl-CoA from L-lysine
Step 6 of 6: dihydrolipoyllysine-residue succinyltransferase (EC 2.3.1.61). Genes: odhB (GTP23_05220, A0A845HSP6)
  N(6)-[(R)-dihydrolipoyl]-L-lysyl-[protein] + succinyl-CoA = N(6)-[(R)-S(8)-succinyldihydrolipoyl]-L-lysyl-[protein] + CoA [RHEA:15213]
